CTP biosynthesis via salvage pathway in Leptomonas seymouri

Class: Pyrimidine metabolism. Proteins placed by automatic annotation (unreviewed entries).

Sub-pathway: CTP from cytidine
Step 1 of 3: uridine/cytidine kinase (EC 2.7.1.48). Genes: ABL78_2852 (A0A0N0P6V6)
  uridine + ATP = UMP + ADP + H(+) [RHEA:16825]
  cytidine + ATP = CMP + ADP + H(+) [RHEA:24674]
